UDP-alpha-D-xylose biosynthesis in Microlunatus kandeliicorticis

Class: Nucleotide-sugar biosynthesis. Proteins placed by automatic annotation (unreviewed entries).

Other members. Genes: FHX74_001866 (A0A7W3P5U2)
